Arginine biosynthesis - Croceicoccus naphthovorans
KEGG pathway cna00220
Organism: Croceicoccus naphthovorans (Prokaryotes > Bacteria > Alphaproteobacteria > Croceicoccus)
Genes are placed on KEGG's reference pathway by orthology. The organism may not use every step.
Only part of this genome's gene assignments is listed here.
Class: Metabolism > Amino acid metabolism

[Ornithine biosynthesis, glutamate => ornithine (module M00028, complete in this genome)]
Step 1: L-Glutamate => N-Acetyl-L-glutamate. Acetyl-CoA + L-Glutamate <=> CoA + N-Acetyl-L-glutamate (R00259, EC 2.3.1.1). Catalysed by glutamate N-acetyltransferase / amino-acid N-acetyltransferase: AB433_06450.
Step 2: N-Acetyl-L-glutamate => N-Acetyl-L-glutamate 5-phosphate. ATP + N-Acetyl-L-glutamate <=> ADP + N-Acetyl-L-glutamate 5-phosphate (R02649, EC 2.7.2.8). Catalysed by acetylglutamate kinase: AB433_02900.
Step 3: N-Acetyl-L-glutamate 5-phosphate => N-Acetyl-L-glutamate 5-semialdehyde. N-Acetyl-L-glutamate 5-semialdehyde + Orthophosphate + NADP+ <=> N-Acetyl-L-glutamate 5-phosphate + NADPH + H+ (R03443, EC 1.2.1.38). Catalysed by N-acetyl-gamma-glutamyl-phosphate reductase: AB433_13650.
Step 4: N-Acetyl-L-glutamate 5-semialdehyde => N-Acetylornithine. N-Acetylornithine + 2-Oxoglutarate <=> N-Acetyl-L-glutamate 5-semialdehyde + L-Glutamate (R02283, EC 2.6.1.11). Catalysed by acetylornithine/N-succinyldiaminopimelate aminotransferase: AB433_03635.
Step 5: N-Acetylornithine <=> L-Ornithine. N-Acetylornithine + L-Glutamate <=> L-Ornithine + N-Acetyl-L-glutamate (R02282, EC 2.3.1.35). Catalysed by glutamate N-acetyltransferase / amino-acid N-acetyltransferase: AB433_06450.

[Arginine biosynthesis, ornithine => arginine (module M00844, complete in this genome)]
Step 1: Carbamoyl phosphate + L-Ornithine => L-Citrulline. Carbamoyl phosphate + L-Ornithine <=> Orthophosphate + L-Citrulline (R01398, EC 2.1.3.3). Catalysed by ornithine carbamoyltransferase: AB433_03640.
Step 2: L-Citrulline + L-Aspartate => N-(L-Arginino)succinate. ATP + L-Citrulline + L-Aspartate <=> AMP + Diphosphate + N-(L-Arginino)succinate (R01954, EC 6.3.4.5). Catalysed by argininosuccinate synthase: AB433_06015.
Step 3: N-(L-Arginino)succinate => L-Arginine + Fumarate. N-(L-Arginino)succinate <=> Fumarate + L-Arginine (R01086, EC 4.3.2.1). Catalysed by argininosuccinate lyase: AB433_12280.

[Ornithine-ammonia cycle (module M00978, partly present)]
Step 1: Ammonia => L-Glutamine. ATP + L-Glutamate + Ammonia <=> ADP + Orthophosphate + L-Glutamine (R00253, EC 6.3.1.2). Catalysed by glutamine synthetase: glnA (AB433_13660).
Step 2: L-Glutamine => Carbamoyl phosphate. 2 ATP + L-Glutamine + HCO3- + H2O <=> 2 ADP + Orthophosphate + L-Glutamate + Carbamoyl phosphate (R00575, EC 6.3.5.5). Catalysed by carbamoyl-phosphate synthase large subunit: AB433_06985; carbamoyl-phosphate synthase small subunit: AB433_06975.
Step 3: Carbamoyl phosphate => L-Citrulline. Reaction R01398 (AB433_03640), as in step 1 of module M00844.
Step 4: L-Citrulline => N-(L-Arginino)succinate. Reaction R01954 (AB433_06015), as in step 2 of module M00844.
Step 5: N-(L-Arginino)succinate => L-Arginine. Reaction R01086 (AB433_12280), as in step 3 of module M00844.
Step 6: L-Arginine => CO2 + Ammonia. Reaction R13308.

[Further reactions]
* L-Glutamate <=> Ammonia. L-Glutamate + NAD+ + H2O <=> 2-Oxoglutarate + Ammonia + NADH + H+ (R00243, EC 1.4.1.2). Catalysed by glutamate dehydrogenase: AB433_06620.
* L-Glutamate <=> Ammonia. L-Glutamate + NADP+ + H2O <=> 2-Oxoglutarate + Ammonia + NADPH + H+ (R00248, EC 1.4.1.4). Catalysed by glutamate dehydrogenase (NADP+): AB433_05855.
* L-Glutamine => Ammonia. L-Glutamine + H2O <=> L-Glutamate + Ammonia (R00256, EC 3.5.1.2, 6.3.5.5). Catalysed by carbamoyl-phosphate synthase large subunit: AB433_06985; carbamoyl-phosphate synthase small subunit: AB433_06975; phosphoribosylformylglycinamidine synthase subunit PurQ / glutaminase: AB433_03165.
* 2-Oxoglutarate => L-Glutamate. L-Aspartate + 2-Oxoglutarate <=> Oxaloacetate + L-Glutamate (R00355, EC 2.6.1.1). Catalysed by aspartate aminotransferase: AB433_16760.

[Modules complete in this genome]
* Ornithine biosynthesis, glutamate => ornithine (M00028)
* Arginine biosynthesis, ornithine => arginine (M00844)
